# Naphthalene degradation - Nitrosococcus watsonii
KEGG pathway nwa00626
Organism: Nitrosococcus watsonii (Prokaryotes > Bacteria > other Gammaproteobacteria > Nitrosococcus)
Projected from a reference pathway through KEGG orthologs, so not all of it need apply to this organism.
Class: Metabolism > Xenobiotics biodegradation and metabolism

Reactions:
- 1-Hydroxymethylnaphthalene => 1-Naphthaldehyde. 1-Hydroxymethylnaphthalene + NAD+ <=> 1-Naphthaldehyde + NADH + H+ (R06917, EC 1.1.1.1). Catalysed by S-(hydroxymethyl)glutathione dehydrogenase / alcohol dehydrogenase: Nwat_1687.
- (2-Naphthyl)methanol => 2-Naphthaldehyde. (2-Naphthyl)methanol + NAD+ <=> 2-Naphthaldehyde + NADH + H+ (R06927, EC 1.1.1.1). Catalysed by S-(hydroxymethyl)glutathione dehydrogenase / alcohol dehydrogenase: Nwat_1687.
